MapMan bin: Nucleotide metabolism > pyrimidines > catabolism > beta-ureidopropionase (PYD3)
Species: Glycine max
Database: MapMan bin assignment (MapMan store resource 533)
Identifier: 6.2.4.5
Parent bin: Nucleotide metabolism > pyrimidines > catabolism

Genes assigned to this bin (1):
- LOC100792563 (beta-ureidopropionase)
